Receptor: Pag.A10G000517.2.v3.1
Organism: Populus alba x Populus glandulosa

Ligands in cell-cell communication lists:
1. Pag.A06G000956.1.v3.1: listed by PlantPhoneDB; from orthologs
2. Pag.A06G000956.2.v3.1: listed by PlantPhoneDB; from orthologs
3. Pag.A16G000818.2.v3.1: listed by PlantPhoneDB; from orthologs
4. Pag.B06G000856.2.v3.1: listed by PlantPhoneDB; from orthologs